MapMan bin: Solute transport > primary active transport > ABC superfamily > ABC1 family > subfamily ABCD transporter
Species: Galdieria sulphuraria
Database: MapMan bin assignment (Mercator4 X4, Ensembl Plants 39)
Identifier: 24.1.3.1.3
Parent bin: Solute transport > primary active transport > ABC superfamily > ABC1 family

Genes assigned to this bin (4):
Gasu_29430 Gasu_06480 Gasu_41780 Gasu_14010
